Path2Models BMID000000140310: Reactions with no subsystem (part 6 of 6)
Organism: Herpetosiphon aurantiacus (strain ATCC 23779 / DSM 785)
763 reactions and 608 genes.

637. MNXR22237_i, EC 3.1.1.1
   H2O + an all-trans-retinyl ester <-> oleate + all-trans-retinol  (intracellular)
   Genes: MetaCyc_GHYA_2717_MONOMER or MetaCyc_GHYA_2949_MONOMER or MetaCyc_GHYA_4842_MONOMER

638. MNXR63102_i, EC 3.2.1.21
   H2O + (R)-4-hydroxymandelonitrile beta-D-glucoside <-> beta-D-glucose + hydrogen cyanide + 4-hydroxybenzaldehyde  (intracellular)
   Genes: MetaCyc_GHYA_2429_MONOMER or MetaCyc_GHYA_2450_MONOMER

639. MNXR19557_i, EC 2.7.1.63
   beta-D-glucose + long chain polyphosphate <-> beta-D-glucose 6-phosphate(2-) + long chain polyphosphate  (intracellular)
   Genes: MetaCyc_GHYA_3980_MONOMER

640. MNXR20651_i, EC 2.7.4.1
   ATP + long chain polyphosphate <-> long chain polyphosphate + ADP  (intracellular)
   Genes: MetaCyc_GHYA_2711_MONOMER

641. MNXR20123_i, EC 3.2.1.22
   H2O + beta-melibiose <-> beta-D-glucose + alpha-D-galactose  (intracellular)
   Genes: MetaCyc_GHYA_3934_MONOMER

642. MNXR63103_i, EC 3.2.1.21
   H2O + linustatin <-> beta-D-glucose + linamarin  (intracellular)
   Genes: MetaCyc_GHYA_2429_MONOMER or MetaCyc_GHYA_2450_MONOMER

643. MNXR61892_i, EC 3.2.1.108, 3.2.1.23
   H2O + alpha-lactose <-> beta-D-glucose + beta-D-galactose  (intracellular)
   Genes: MetaCyc_GHYA_2420_MONOMER or MetaCyc_GHYA_3677_MONOMER

644. MNXR49061_i, EC 3.2.1.21
   beta-D-glucose + a non glucosylated glucose acceptor <-> beta-D-glucoside + H2O  (intracellular)
   Genes: MetaCyc_GHYA_2429_MONOMER or MetaCyc_GHYA_2450_MONOMER

645. 3-Ketolactose galactohydrolase, EC 3.2.1.23
   H2O + 3'-ketolactose <-> beta-D-glucose + 3-keto-beta-D-galactose  (intracellular)
   Genes: MetaCyc_GHYA_2420_MONOMER or MetaCyc_GHYA_3677_MONOMER

646. MNXR23025_i, EC 3.2.1.21
   H2O + cis-beta-D-glucosyl-2-hydroxycinnamate <-> beta-D-glucose + cis-2-coumarate  (intracellular)
   Genes: MetaCyc_GHYA_2429_MONOMER or MetaCyc_GHYA_2450_MONOMER

647. MNXR63104_i, EC 3.2.1.21
   H2O + neolinustatin <-> beta-D-glucose + lotaustralin  (intracellular)
   Genes: MetaCyc_GHYA_2429_MONOMER or MetaCyc_GHYA_2450_MONOMER

648. MNXR22116_i, EC 3.2.1.23
   H2O + XXLG xyloglucan oligosaccharide <-> beta-D-galactose + XXXG xyloglucan oligosaccharide  (intracellular)
   Genes: MetaCyc_GHYA_2420_MONOMER or MetaCyc_GHYA_3677_MONOMER

649. MNXR61701_i, EC 3.2.1.23
   H2O + a beta-D-galactoside <-> beta-D-galactose + a non galactosylated galactose acceptor  (intracellular)
   Genes: MetaCyc_GHYA_2420_MONOMER or MetaCyc_GHYA_3677_MONOMER

650. MNXR22118_i, EC 3.2.1.23
   2 H2O + XLLG xyloglucan oligosaccharide <-> 2 beta-D-galactose + XXXG xyloglucan oligosaccharide  (intracellular)
   Genes: MetaCyc_GHYA_2420_MONOMER or MetaCyc_GHYA_3677_MONOMER

651. MNXR22117_i, EC 3.2.1.23
   H2O + XLXG xyloglucan oligosaccharide <-> beta-D-galactose + XXXG xyloglucan oligosaccharide  (intracellular)
   Genes: MetaCyc_GHYA_2420_MONOMER or MetaCyc_GHYA_3677_MONOMER

652. MNXR20373_i, EC 2.7.1.6
   H(+) + alpha-D-galactose 1-phosphate(2-) + ADP <-> ATP + alpha-D-galactose  (intracellular)
   Genes: MetaCyc_GHYA_3759_MONOMER

653. MNXR21524_i, EC 3.2.1.22
   stachyose + H2O <-> alpha-D-galactose + raffinose  (intracellular)
   Genes: MetaCyc_GHYA_3934_MONOMER

654. MNXR61758_i, EC 3.4.15.6
   H2O + cyanophycin macromolecule <-> beta-L-aspartyl-L-arginine  (intracellular)
   Genes: MetaCyc_GHYA_625_MONOMER

655. MNXR22800_i
   2 a biotinylated [BCCP monomer] <-> a biotinylated [BCCP dimer]  (intracellular)

656. R09093
   (6R)-5,10-methylenetetrahydrofolate + H2O <-> formaldehyde + (6S)-5,6,7,8-tetrahydrofolate  (intracellular)

657. methanol:hydrogen-peroxide oxidoreductase, EC 1.11.1.21, 1.11.1.6, 1.11.1.7
   2 H2O + formaldehyde <-> methanol + hydrogen peroxide  (intracellular)
   Genes: Haur_0032

658. MNXR21002_i, EC 3.1.1.1
   H(+) + methanol + indole-3-acetate <-> methyl indole-3-acetate + H2O  (intracellular)
   Genes: MetaCyc_GHYA_2717_MONOMER or MetaCyc_GHYA_2949_MONOMER or MetaCyc_GHYA_4842_MONOMER

659. MNXR62209_i, EC 3.1.1.1
   H2O + methyl (-)-jasmonate <-> H(+) + methanol + jasmonate  (intracellular)
   Genes: MetaCyc_GHYA_2717_MONOMER or MetaCyc_GHYA_2949_MONOMER or MetaCyc_GHYA_4842_MONOMER

660. MNXR24752_i, EC 3.1.1.1
   H(+) + methanol + salicylate <-> methyl salicylate + H2O  (intracellular)
   Genes: MetaCyc_GHYA_2717_MONOMER or MetaCyc_GHYA_2949_MONOMER or MetaCyc_GHYA_4842_MONOMER

661. MNXR62026_i, EC 2.1.2.9
   (6S)-5,6,7,8-tetrahydrofolate + N-formylmethionyl-tRNA(fMet) <-> 10-formyltetrahydrofolate(2-) + L-methionyl-tRNA(fMet)  (intracellular)
   Genes: MetaCyc_GHYA_4891_MONOMER

662. citrate hydroxymutase, EC 4.2.1.3
   isocitrate(3-) <-> citrate  (intracellular)
   Genes: Haur_2029 or Haur_4105

663. 3-isopropylmalate dehydratase, EC 4.2.1.33
   (2S)-2-isopropylmalate(2-) <-> (2R,3S)-3-isopropylmalate(2-)  (intracellular)
   Genes: Haur_4441 or Haur_4440 or MetaCyc_GHYA_3340_MONOMER or MetaCyc_GHYA_3339_MONOMER or MetaCyc_GHYA_4495_MONOMER or MetaCyc_GHYA_4496_MONOMER

664. MNXR20028_i, EC 4.2.99.18
   a 3'-terminal unsaturated sugar + a 5'-phosphopolynucleotide <-> a DNA containing abasic site  (intracellular)
   Genes: MetaCyc_GHYA_2430_MONOMER

665. MNXR63873_i, EC 2.7.7.-
   single-stranded DNA <-> a short RNA Segment  (intracellular)
   Genes: MetaCyc_GHYA_14_MONOMER

666. MNXR63871_i
   ADP + single-stranded DNA + phosphate <-> a supercoiled duplex DNA + ATP  (intracellular)
   Genes: MetaCyc_GHYA_291_MONOMER or MetaCyc_GHYA_1325_MONOMER or MetaCyc_GHYA_1986_MONOMER or MetaCyc_GHYA_2567_MONOMER or MetaCyc_GHYA_3566_MONOMER or MetaCyc_GHYA_3690_MONOMER or MetaCyc_GHYA_4608_MONOMER or MetaCyc_GHYA_4655_MONOMER

667. (2S)-2-Methylacyl-CoA 2-epimerase, EC 5.1.99.4
   (2R)-2-methylacyl-CoA <-> (2S)-2-methylacyl-CoA  (intracellular)
   Genes: MetaCyc_GHYA_2292_MONOMER

668. MNXR48354_i, EC 5.4.99.12
   a tRNA pseudouridine38-40 <-> a tRNA uridine38-40  (intracellular)
   Genes: MetaCyc_GHYA_485_MONOMER or MetaCyc_GHYA_5005_MONOMER

669. MNXR62354_i, EC 2.4.1.227
   H(+) + N-acetylmuramoyl-L-alanyl-D-glutamyl-L-lysyl-D-alanine-diphosphoundecaprenyl-N-acetylglucosamine + UDP <-> N-acetylmuramoyl-L-alanyl-γ-D-glutamyl-L-lysyl- D-alanyl-diphosphoundecaprenol + UDP-N-acetyl-alpha-D-glucosamine(2-)  (intracellular)
   Genes: MetaCyc_GHYA_3548_MONOMER

670. MNXR37391_i, EC 2.7.8.13
   ditrans,octacis-undecaprenyl phosphate + UDP-N-acetylmuramoyl-L-alanyl-γ-D-glutamyl-L-lysyl-D-alanine <-> N-acetylmuramoyl-L-alanyl-γ-D-glutamyl-L-lysyl- D-alanyl-diphosphoundecaprenol + UMP(2-)  (intracellular)
   Genes: MetaCyc_GHYA_3552_MONOMER

671. MNXR36198_i, EC 2.7.8.13
   UDP-N-acetylmuramoyl-L-alanyl-gamma-D-glutamyl-L-lysyl-D-alanyl-D-alanine(3-) + ditrans,octacis-undecaprenyl phosphate <-> undecaprenyldiphosphonato-N-acetylmuramoyl-L-alanyl-D-gamma-glutamyl-L-lysyl-D-alanyl-D-alanine + UMP(2-)  (intracellular)
   Genes: MetaCyc_GHYA_3552_MONOMER

672. MNXR61617_i, EC 2.7.8.6
   UMP(2-) + α-D-galactosyl-diphosphoundecaprenol <-> ditrans,octacis-undecaprenyl phosphate + UDP-alpha-D-galactose  (intracellular)
   Genes: MetaCyc_GHYA_1824_MONOMER or MetaCyc_GHYA_3614_MONOMER or MetaCyc_GHYA_3915_MONOMER or MetaCyc_GHYA_4275_MONOMER

673. RXN-14025
   UMP(2-) + H2O <-> uridine + phosphate  (intracellular)

674. MNXR62269_i, EC 2.7.8.-
   UDP-N-acetylmuramoyl-L-alanyl-D-glutamyl-6-carboxy-L-lysyl-D-alanyl-D-alanine + trans,octacis-decaprenyl phosphate <-> N-acetylmuramoyl-pentapeptide-diphospho-decaprenol + UMP(2-)  (intracellular)
   Genes: MetaCyc_GHYA_3552_MONOMER

675. MNXR62270_i, EC 2.4.1.227
   H(+) + N-acetylglucosamine--N-acetylmuramyl-(pentapeptide) pyrophosphoryl-decaprenol + UDP <-> N-acetylmuramoyl-pentapeptide-diphospho-decaprenol + UDP-N-acetyl-alpha-D-glucosamine(2-)  (intracellular)
   Genes: MetaCyc_GHYA_3548_MONOMER

676. MNXR24228_i, EC 3.5.1.28
   GlcNAc-1,6-anhMurNAc-L-Ala-γ-D-Glu-DAP-D-Ala + H2O <-> N-acetyl-β-D-glucosamine(anhydrous)-N-acetylmuramate + L-alanyl-gamma-D-glutamyl-meso-diaminopimelate-D-alanine  (intracellular)
   Genes: MetaCyc_GHYA_5255_MONOMER or MetaCyc_GHYA_662_MONOMER or MetaCyc_GHYA_2959_MONOMER

677. MNXR61477_i, EC 3.8.1.10, 3.8.1.2
   H2O + an (S)-2-haloacid <-> (R)-2-hydroxyacid + halide  (intracellular)
   Genes: MetaCyc_GHYA_915_MONOMER or MetaCyc_GHYA_983_MONOMER

678. MNXR11325_i, EC 2.7.8.26
   H(+) + GMP(3-) + adenosylcobalamin 5'-phosphate <-> adenosylcobinamide-GDP + alpha-ribazole 5'-phosphate(2-)  (intracellular)
   Genes: MetaCyc_GHYA_4444_MONOMER

679. MNXR20571_i, EC 5.1.3.8
   an N-acyl-D-mannosamine <-> an N-acyl-D-glucosamine  (intracellular)
   Genes: MetaCyc_GHYA_901_MONOMER

680. MNXR20475_i, EC 2.7.1.95
   H(+) + a kanamycin-3-phosphate + ADP <-> kanamycins + ATP  (intracellular)
   Genes: MetaCyc_GHYA_5104_MONOMER or MetaCyc_GHYA_467_MONOMER or MetaCyc_GHYA_511_MONOMER or MetaCyc_GHYA_1041_MONOMER or MetaCyc_GHYA_1583_MONOMER or MetaCyc_GHYA_2660_MONOMER or MetaCyc_GHYA_2812_MONOMER or MetaCyc_GHYA_3897_MONOMER

681. MNXR61929_i, EC 4.1.99.3
   cyclobutadipyrimidine <-> DNA-Adjacent-Pyrimidines  (intracellular)
   Genes: MetaCyc_GHYA_1998_MONOMER

682. MNXR49662_i, EC 3.2.1.4
   cellodextrin <-> cellulose + H2O  (intracellular)
   Genes: MetaCyc_GHYA_902_MONOMER or MetaCyc_GHYA_1189_MONOMER or MetaCyc_GHYA_1199_MONOMER or MetaCyc_GHYA_1453_MONOMER or MetaCyc_GHYA_1931_MONOMER or MetaCyc_GHYA_2546_MONOMER or MetaCyc_GHYA_2548_MONOMER or MetaCyc_GHYA_3500_MONOMER or MetaCyc_GHYA_4044_MONOMER or MetaCyc_GHYA_4387_MONOMER

683. MNXR62578_i, EC 3.2.1.-
   maltotetraose <-> cellulose + H2O  (intracellular)
   Genes: MetaCyc_GHYA_299_MONOMER

684. RXN-14006
   S-methyl-5-thio-D-ribulose 1-phosphate(2-) <-> 1-methylthio-xylulose 5-phosphate: C6H11O7PS  (intracellular)

685. MNXR63918_i, EC 3.1.2.-
   H2O + 3-trans,5-cis-tetradecadienoyl-CoA <-> H(+) + CoA + 3-trans,5-cis-tetradecadienoate  (intracellular)

686. MNXR63919_i
   3-trans,5-cis-tetradecadienoyl-CoA <-> 2-trans,5-cis-tetradecadienoyl-CoA  (intracellular)

687. MNXR24269_i
   H2O + 2-trans,5-cis-tetradecadienoyl-CoA <-> 3-hydroxy-5-cis-tetradecenoyl-CoA  (intracellular)
   Genes: MetaCyc_GHYA_853_MONOMER or MetaCyc_GHYA_867_MONOMER or MetaCyc_GHYA_1224_MONOMER or MetaCyc_GHYA_4288_MONOMER

688. MNXR62032_i, EC 5.1.99.1
   (S)-methylmalonyl-CoA <-> (R)-methylmalonyl-CoA  (intracellular)
   Genes: MetaCyc_GHYA_2035_MONOMER

689. MNXR21330_i, EC 4.2.1.17
   H2O + 4-coumaroyl-CoA <-> 3-(4-hydroxyphenyl)-3-hydroxy-propionyl-CoA  (intracellular)
   Genes: MetaCyc_GHYA_853_MONOMER or MetaCyc_GHYA_867_MONOMER or MetaCyc_GHYA_1224_MONOMER or MetaCyc_GHYA_4288_MONOMER

690. MNXR19655_i, EC 3.1.22.4
   DNA combined with exogenous DNA to form a recombinational junction <-> resolution of recombinational junction formation of two intact strands  (intracellular)
   Genes: MetaCyc_GHYA_3672_MONOMER or MetaCyc_GHYA_4811_MONOMER

691. MNXR20037_i, EC 5.3.3.14
   a cis-Δ3-decenoyl-[acp] <-> a trans-Δ2-decenoyl-[acp]  (intracellular)

692. MNXR49336_i, EC 5.2.1.8
   peptidylproline (ω = 180) <-> peptidylproline (ω = 0)  (intracellular)
   Genes: MetaCyc_GHYA_3213_MONOMER or MetaCyc_GHYA_3638_MONOMER or MetaCyc_GHYA_4248_MONOMER

693. MNXR19366_i, EC 2.3.1.100
   CoA + O-palmitoyl-[myelin proteolipid] <-> MNXM19499_i + palmitoyl-CoA  (intracellular)
   Genes: MetaCyc_GHYA_808_MONOMER

694. MNXR20666_i, EC 3.1.3.48
   H2O + a protein-L-tyrosine phosphate <-> a [protein]-L-tyrosine + phosphate  (intracellular)
   Genes: MetaCyc_GHYA_1085_MONOMER or MetaCyc_GHYA_1308_MONOMER or MetaCyc_GHYA_4205_MONOMER or MetaCyc_GHYA_4639_MONOMER or MetaCyc_GHYA_4242_MONOMER

695. MNXR19561_i, EC 2.7.10.1, 2.7.10.2
   H(+) + ADP + a protein-L-tyrosine phosphate <-> ATP + a [protein]-L-tyrosine  (intracellular)
   Genes: MetaCyc_GHYA_197_MONOMER or MetaCyc_GHYA_4048_MONOMER

696. MNXR20567_i, EC 2.7.1.59
   H(+) + N-acetyl-D-glucosamine 6-phosphate + ADP <-> N-acetyl-beta-D-glucosamine + ATP  (intracellular)
   Genes: MetaCyc_GHYA_1203_MONOMER

697. MNXR62029_i, EC 4.2.1.17
   H2O + methylacrylyl-CoA <-> 3-hydroxy-2-methylpropanoyl-CoA(4-)  (intracellular)
   Genes: MetaCyc_GHYA_853_MONOMER or MetaCyc_GHYA_867_MONOMER or MetaCyc_GHYA_1224_MONOMER or MetaCyc_GHYA_4288_MONOMER

698. MNXR32942_i, EC 5.3.1.5
   aldehydo-D-xylose <-> D-xylulose  (intracellular)
   Genes: MetaCyc_GHYA_1269_MONOMER or MetaCyc_GHYA_1790_MONOMER

699. MNXR5372_i, EC 2.7.1.17
   H(+) + D-xylulose 5-phosphate(2-) + ADP <-> ATP + D-xylulose  (intracellular)
   Genes: MetaCyc_GHYA_1791_MONOMER

700. MNXR63326_i
   H2O + 1D-myo-inositol (2) monophosphate <-> myo-inositol + phosphate  (intracellular)

701. MNXR37344_i, EC 3.1.3.25
   H2O + myo-inositol monophosphate <-> myo-inositol + phosphate  (intracellular)
   Genes: MetaCyc_GHYA_4371_MONOMER or MetaCyc_GHYA_4591_MONOMER

702. MNXR58022_i, EC 3.1.3.25
   H2O + 1D-myo-inositol 6-phosphate(2-) <-> myo-inositol + phosphate  (intracellular)

703. MNXR62244_i, EC 3.1.3.25
   myo-inositol + phosphate <-> 1D-myo-inositol (5)-monophosphate + H2O  (intracellular)

704. MNXR2316_i, EC 6.3.3.2
   (6R)-5,10-methenyltetrahydrofolate + ADP + phosphate <-> (6S)-5-formyltetrahydrofolate(2-) + ATP  (intracellular)

705. beta-Lactamhydrolase, EC 3.5.2.6
   beta-lactam + H2O <-> a substituted β-amino acid  (intracellular)
   Genes: MetaCyc_GHYA_1536_MONOMER or MetaCyc_GHYA_1978_MONOMER or MetaCyc_GHYA_4230_MONOMER

706. MNXR62606_i, EC 3.1.1.29
   H2O + Asn-tRNA(Asn) <-> 2 H(+) + L-asparagine zwitterion + tRNA(Asn)  (intracellular)
   Genes: MetaCyc_GHYA_313_MONOMER

707. MNXR61873_i, EC 3.1.1.29
   H2O + N-substituted aminoacyl-tRNA <-> an N-substituted amino acid + polynucleotide  (intracellular)
   Genes: MetaCyc_GHYA_313_MONOMER

708. L-Leucyl-tRNA:protein leucyltransferase, EC 2.3.2.6
   Leu-tRNA(Leu) + protein polypeptide chain <-> L-leucyl-protein + polynucleotide  (intracellular)
   Genes: MetaCyc_GHYA_3237_MONOMER

709. MNXR62083_i, EC 2.4.2.2
   H(+) + pyrimidine nucleoside + phosphate <-> alpha-D-ribose 1-phosphate(2-) + pyrimidine nucleobase  (intracellular)
   Genes: MetaCyc_GHYA_4229_MONOMER

710. MNXR20822_i, EC 2.3.1.-
   a (R)-3-hydroxycerotoyl-[acp] <-> a trans-hexacos-2-enoyl-[acp] + H2O  (intracellular)

711. MNXR22478_i, EC 3.2.1.1
   starch + H2O <-> a large-branched glucan  (intracellular)
   Genes: MetaCyc_GHYA_1175_MONOMER or MetaCyc_GHYA_1301_MONOMER or MetaCyc_GHYA_2463_MONOMER or MetaCyc_GHYA_3105_MONOMER or MetaCyc_GHYA_3747_MONOMER or MetaCyc_GHYA_3910_MONOMER or MetaCyc_GHYA_4108_MONOMER

712. MNXR62122_i, EC 2.7.1.16
   H(+) + L-xylulose 5-phosphate(2-) + ADP <-> L(or D)-ribulose + ATP  (intracellular)
   Genes: MetaCyc_GHYA_3701_MONOMER

713. N-(6-aminohexanoyl)-6-aminohexanoate amidohydrolase, EC 3.5.1.46
   H2O + N-(6-aminohexanoyl)-6-aminohexanoic acid zwitterion <-> 2 6-aminohexanoic acid zwitterion  (intracellular)
   Genes: MetaCyc_GHYA_2907_MONOMER

714. MNXR5448_i, EC 2.7.1.16
   H(+) + ADP + L-ribulose 5-phosphate(2-) <-> ATP + L-ribulose  (intracellular)

715. MNXR5440_i, EC 5.3.1.4
   L-ribulose <-> L-arabinopyranose  (intracellular)
   Genes: MetaCyc_GHYA_3703_MONOMER

716. MNXR19906_i, EC 3.4.21.88
   cleaved repressor LexA <-> repressor LexA  (intracellular)
   Genes: MetaCyc_GHYA_154_MONOMER

717. MNXR19648_i, EC 3.1.21.2
   an AP(apurinic or apyrimidinic) site created by glycosylic bond cleavage <-> AP site removed from DNA  (intracellular)
   Genes: MetaCyc_GHYA_1651_MONOMER

718. Nomega,Nomega'-dimethyl-L-arginine dimethylamidohydrolase, EC 3.5.3.18
   H2O + N(omega),N(omega)-dimethyl-L-arginine <-> L-citrulline zwitterion + dimethylaminium  (intracellular)
   Genes: MetaCyc_GHYA_127_MONOMER

719. RXN-14026
   CMP + H2O <-> cytidine + phosphate  (intracellular)

720. (S)-4-Hydroxymandelate racemase, EC 5.1.2.2
   (S)-4-hydroxymandelate <-> (R)-4-hydroxymandelate  (intracellular)
   Genes: MetaCyc_GHYA_1135_MONOMER or MetaCyc_GHYA_2055_MONOMER or MetaCyc_GHYA_3630_MONOMER

721. MNXR24206_i, EC 2.7.7.-
   an insertion sequence element IS30 <-> an insertion sequence IS30 with integrated transposon  (intracellular)
   Genes: MetaCyc_GHYA_5101_MONOMER or MetaCyc_GHYA_5105_MONOMER or MetaCyc_GHYA_5226_MONOMER or MetaCyc_GHYA_2075_MONOMER or MetaCyc_GHYA_4020_MONOMER

722. MNXR61689_i, EC 3.2.1.14
   H2O + chitin <-> chitodextrin  (intracellular)
   Genes: MetaCyc_GHYA_2203_MONOMER or MetaCyc_GHYA_2781_MONOMER

723. MNXR62643_i, EC 3.2.1.14
   H2O + chitodextrin <-> N,N'-diacetylchitobiose  (intracellular)
   Genes: MetaCyc_GHYA_2203_MONOMER or MetaCyc_GHYA_2781_MONOMER

724. MNXR62644_i, EC 3.2.1.14
   H2O + chitodextrin <-> beta-D-GlcpNAc-(1->4)-beta-D-GlcpNAc-(1->4)-beta-D-GlcpNAc  (intracellular)
   Genes: MetaCyc_GHYA_2203_MONOMER or MetaCyc_GHYA_2781_MONOMER

725. UDP-N-acetyl-D-mannosamine:N-acetyl-beta-D-glucosaminyldiphosphoundecaprenol beta-1,4-N-acetylmannosaminyltransferase, EC 2.4.1.187
   H(+) + UDP + N-acetyl-beta-D-mannosaminyl-(1->4)-N-acetyl-D-glucosaminyl undecaprenyl diphosphate <-> N-acetyl-D-glucosaminyldiphospho-ditrans,octacis-undecaprenol + UDP-N-acetyl-alpha-D-mannosamine  (intracellular)
   Genes: MetaCyc_GHYA_2775_MONOMER

726. MNXR4586_i, EC 2.7.1.16, 2.7.1.47
   H(+) + D-ribulose 5-phosphate(2-) + ADP <-> ATP + D-ribulose  (intracellular)

727. MNXR24544_i, EC 2.3.1.-
   a (R)-3-hydroxylignoceroyl-[acp] <-> a trans-tetracos-2-enoyl-[acp] + H2O  (intracellular)

728. MNXR24190_i, EC 6.5.1.-
   a 3' half-tRNA molecule with a hydroxyl on its 5' end <-> a ligated tRNA  (intracellular)
   Genes: MetaCyc_GHYA_1660_MONOMER

729. MNXR24494_i, EC 2.3.1.-
   a (R)-3-hydroxyarachidoyl-[acp] <-> a trans-eicos-2-enoyl-[acp] + H2O  (intracellular)

730. MNXR22310_i, EC 5.3.3.1
   cholest-4-en-3-one <-> cholest-5-en-3-one  (intracellular)
   Genes: MetaCyc_GHYA_4756_MONOMER

731. MNXR36219_i, EC 2.7.1.145
   2'-deoxynucleoside 5'-phosphate (0) + ADP <-> ATP + deoxyribonucleoside  (intracellular)
   Genes: MetaCyc_GHYA_4954_MONOMER

732. MNXR20312_i
   a protein with oxidized disulfide bonds <-> a protein with reduced sulfide groups  (intracellular)
   Genes: MetaCyc_GHYA_3488_MONOMER

733. MNXR22368_i, EC 5.3.3.1
   3-oxo-24-ethyl-cholest-5-ene <-> 3-oxo-24-ethyl-cholest-4-ene  (intracellular)

734. MNXR61838_i, EC 5.99.1.3
   ATP + double-stranded DNA <-> a negatively supercoiled DNA + ADP + phosphate  (intracellular)
   Genes: MetaCyc_GHYA_4426_MONOMER or MetaCyc_GHYA_4684_MONOMER

735. MNXR20040_i, EC 5.99.1.2
   a negatively supercoiled DNA <-> a relaxed DNA  (intracellular)
   Genes: MetaCyc_GHYA_4443_MONOMER

736. MNXR24139_i, EC 3.2.2.23
   an AP(apurinic or apyrimidinic) site created by glycosylic bond cleavage <-> a damaged DNA (purine or pyrimidine)  (intracellular)
   Genes: MetaCyc_GHYA_1216_MONOMER

737. MNXR22021_i, EC 3.1.1.1
   H2O + salicyl-6-hydroxy-2-cyclohexene-on-oyl <-> H(+) + salicyl alcohol + 6-hydroxy-2-cyclohexen-one-carboxylate  (intracellular)
   Genes: MetaCyc_GHYA_2717_MONOMER or MetaCyc_GHYA_2949_MONOMER or MetaCyc_GHYA_4842_MONOMER

738. MNXR22022_i, EC 3.1.1.1
   H2O + benzyl-6-hydroxy-2-cyclohexene-on-oyl <-> H(+) + benzyl alcohol + 6-hydroxy-2-cyclohexen-one-carboxylate  (intracellular)
   Genes: MetaCyc_GHYA_2717_MONOMER or MetaCyc_GHYA_2949_MONOMER or MetaCyc_GHYA_4842_MONOMER

739. MNXR9565_i, EC 1.14.11.34
   H(+) + H2O + guanidine + (S)-1-pyrroline-5-carboxylate <-> H(+) + N(omega)-hydroxyarginine  (intracellular)

740. D-glycero-beta-D-manno-heptose-7-phosphate aldose-ketose-isomerase, EC 5.3.1.28
   sedoheptulose 7-phosphate(2-) <-> D-glycero-D-manno-heptose 7-phosphate  (intracellular)
   Genes: MetaCyc_GHYA_240_MONOMER

741. MNXR21182_i
   4 H2O + 2 a peptidoglycan dimer (mycobacteria) <-> H(+) + a peptidoglycan with D,D cross-links (mycobacteria) + 4 D-alanine zwitterion + ω, mono-trans,octa-cis-decaprenyl diphosphate  (intracellular)

742. MNXR21372_i, EC 2.4.1.-
   H(+) + ω, mono-trans,octa-cis-decaprenyl diphosphate + a peptidoglycan dimer (mycobacteria) <-> 2 N-acetylglucosamine--N-acetylmuramyl-(pentapeptide) pyrophosphoryl-decaprenol  (intracellular)

743. MNXR21181_i
   4 H2O + 2 a peptidoglycan dimer (mycobacteria) <-> H(+) + a peptidoglycan with L,D cross-links (mycobacteria) + 4 D-alanine zwitterion + ω, mono-trans,octa-cis-decaprenyl diphosphate  (intracellular)

744. MNXR62348_i, EC 3.4.16.4
   a peptidoglycan dimer (meso-diaminopimelate containing) + 2 H2O <-> a peptidoglycan with D,D cross-links (meso-diaminopimelate containing) + 2 D-alanine zwitterion + Undecaprenyl diphosphate  (intracellular)
   Genes: MetaCyc_GHYA_3554_MONOMER

745. MNXR61525_i, EC 2.4.1.129
   undecaprenyldiphosphonato-N-acetyl-(N-acetylglucosaminyl)muramoyl-L-alanyl-gamma-D-glutamyl-L-lysyl-D-alanyl-D-alanine + peptidoglycan <-> peptidoglycan + Undecaprenyl diphosphate  (intracellular)
   Genes: MetaCyc_GHYA_3554_MONOMER

746. MNXR61699_i, EC 3.2.1.17
   H2O + peptidoglycan <-> N-acetyl-D-glucosamine + a peptidoglycan with cleaved N-acetyl-glucosamine  (intracellular)
   Genes: MetaCyc_GHYA_2934_MONOMER

747. MNXR62355_i, EC 2.4.1.129
   H(+) + a peptidoglycan dimer (tetrapeptide) + Undecaprenyl diphosphate <-> 2 N-acetylmuramoyl-L-alanyl-D-isoglutaminyl-N-(β-D-asparaginyl)-L-lysyl-D-alanine-diphosphoundecaprenyl-N-acetylglucosamine  (intracellular)
   Genes: MetaCyc_GHYA_3554_MONOMER

748. MNXR62347_i, EC 2.4.1.129
   H(+) + a peptidoglycan dimer (S. aureus) + Undecaprenyl diphosphate <-> 2 undecaprenyldiphospho-N-acetyl-(N-acetylglucosaminyl)muramoyl-L-alanyl-D-isoglutaminyl-(glycyl)5-L-lysyl-D-alanyl-D-alanine  (intracellular)
   Genes: MetaCyc_GHYA_3554_MONOMER

749. MNXR63920_i, EC 2.4.1.129
   H(+) + a peptidoglycan dimer (meso-diaminopimelate containing) + Undecaprenyl diphosphate <-> 2 N-acetylmuramoyl-L-alanyl-D-glutamyl-meso-2,6-diaminopimelyl-D-alanyl-D-alanine-diphosphoundecaprenyl-N-acetylglucosamine  (intracellular)
   Genes: MetaCyc_GHYA_3554_MONOMER

750. MNXR62357_i, EC 2.4.1.129
   H(+) + a peptidoglycan dimer (E. faeciums) + Undecaprenyl diphosphate <-> 2 N-acetylmuramoyl-L-alanyl-D-isoglutaminyl-N-(β-D-asparaginyl)-L-lysyl-D-alanyl-D-alanine-diphosphoundecaprenyl-N-acetylglucosamine  (intracellular)
   Genes: MetaCyc_GHYA_3554_MONOMER

751. MNXR63859_i, EC 3.1.11.5
   double-stranded DNA <-> a 5'-phosphooligonucleotide  (intracellular)
   Genes: MetaCyc_GHYA_3652_MONOMER

752. MNXR62102_i, EC 2.5.1.17
   ATP + cob(I)yrinate a,c-diamide <-> adenosylcob(III)yrinate a,c-diamide + triphosphate(4-)  (intracellular)
   Genes: MetaCyc_GHYA_3736_MONOMER or MetaCyc_GHYA_1077_MONOMER

753. MNXR20792_i
   (S)-4,5-dihydroxypentane-2,3-dione <-> (2S,4S)-2-methyl-2,4-dihydroxydihydrofuran-3-one  (intracellular)

754. MNXR20794_i
   H2O + (2S,4S)-2-methyl-2,4-dihydroxydihydrofuran-3-one <-> (2S,4S)-2-methyl-2,3,3,4-tetrahydroxytetrahydrofuran  (intracellular)

755. MNXR9339_i, EC 3.1.3.73
   H2O + adenosylcobalamin 5'-phosphate <-> adenosylcobalamin + phosphate  (intracellular)

756. MNXR62124_i
   (S)-4,5-dihydroxypentane-2,3-dione <-> (2R,4S)-2-methyl-2,4-dihydroxydihydrofuran-3-one  (intracellular)

757. MNXR62125_i
   H2O + (2R,4S)-2-methyl-2,4-dihydroxydihydrofuran-3-one <-> (2R,4S)-2-methyltetrahydrofuran-2,3,3,4-tetrol  (intracellular)

758. RXN-14056
   (R)-methylmalonate-semialdehyde <-> (S)-methylmalonate semialdehyde  (intracellular)

759. MNXR63002_i
   2-Hydroxy-2,4-pentadienoate <-> (3Z)-2-oxopent-3-enoate  (intracellular)

760. MNXR24138_i, EC 4.2.99.18
   a DNA containing a apyrimidinic site <-> a damaged DNA pyrimidine  (intracellular)
   Genes: MetaCyc_GHYA_2430_MONOMER

761. BIOMASS_REACTION
   glycine + L-tyrosine zwitterion + L-aspartate(1-) + L-lysinium(1+) + L-threonine zwitterion + L-isoleucine zwitterion + L-leucine zwitterion + L-valine zwitterion + L-argininium(1+) + L-asparagine zwitterion + glutamate(1-) + L-glutamine zwitterion + L-proline + L-histidine zwitterion + L-alanine zwitterion + L-serine + L-cysteine zwitterion + L-methionine zwitterion + L-phenylalanine + L-tryptophan zwitterion + AMP + GMP(3-) + CMP + UMP(2-) + dAMP + dGMP(2-) + dCMP(2-) + dTMP + glycogen + ATP -> ADP + phosphate + biomass  (biomass)

762. ATP:protein phosphotransferase, EC 2.7.1.13, 2.7.11.1, 2.7.11.10, 2.7.11.11, 2.7.11.12, 2.7.11.13, 2.7.11.17, 2.7.11.21, 2.7.11.22, 2.7.11.24, 2.7.11.25, 2.7.11.30, 2.7.11.8, 2.7.11.9, 2.7.12.1, 2.7.12.2
   ATP + protein polypeptide chain <-> a phosphoprotein + ADP  (intracellular)
   Genes: MetaCyc_GHYA_5202_MONOMER or MetaCyc_GHYA_23_MONOMER or MetaCyc_GHYA_238_MONOMER or MetaCyc_GHYA_239_MONOMER or MetaCyc_GHYA_490_MONOMER or MetaCyc_GHYA_713_MONOMER or MetaCyc_GHYA_729_MONOMER or MetaCyc_GHYA_913_MONOMER or MetaCyc_GHYA_1006_MONOMER or MetaCyc_GHYA_2484_MONOMER or MetaCyc_GHYA_2608_MONOMER or MetaCyc_GHYA_2998_MONOMER or MetaCyc_GHYA_3065_MONOMER or MetaCyc_GHYA_3071_MONOMER or MetaCyc_GHYA_3072_MONOMER or MetaCyc_GHYA_3100_MONOMER or MetaCyc_GHYA_3196_MONOMER or MetaCyc_GHYA_3208_MONOMER or MetaCyc_GHYA_3522_MONOMER or MetaCyc_GHYA_3523_MONOMER or MetaCyc_GHYA_3762_MONOMER or MetaCyc_GHYA_3988_MONOMER or MetaCyc_GHYA_3989_MONOMER or MetaCyc_GHYA_4084_MONOMER or MetaCyc_GHYA_4221_MONOMER or MetaCyc_GHYA_4372_MONOMER or MetaCyc_GHYA_4586_MONOMER or MetaCyc_GHYA_4587_MONOMER or MetaCyc_GHYA_4660_MONOMER or MetaCyc_GHYA_4702_MONOMER or MetaCyc_GHYA_4854_MONOMER or MetaCyc_GHYA_5055_MONOMER or MetaCyc_GHYA_5288_MONOMER or MetaCyc_GHYA_1794_MONOMER

763. Phosphoprotein phosphohydrolase, EC 3.1.3.16
   H2O + a phosphoprotein <-> protein polypeptide chain + phosphate  (intracellular)
   Genes: MetaCyc_GHYA_1085_MONOMER or MetaCyc_GHYA_1308_MONOMER